Folate metabolism in Bacteroides cellulosilyticus ERR2221326
Subsystem of AGORA2 Bacteroides cellulosilyticus ERR2221326, a genome-scale metabolic model of Bacteroides cellulosilyticus ERR2221326, version 2.01. It holds 25 reactions and 21 genes.

1. 4-amino-4-deoxychorismate synthase, EC 2.6.1.85
   chorismate + L-glutamine => 4-amino-4-deoxychorismate + L-glutamate  (cytosol)
   Genes: ERR2221326.contigs.RAST.CDS.2928 or ERR2221326.contigs.RAST.CDS.2928 or ERR2221326.contigs.RAST.CDS.3986
   MetaNetX MNXR30623

2. 4-aminobenzoate synthase, EC 4.1.3.38
   4-amino-4-deoxychorismate => 4-Aminobenzoate + proton + Pyruvate  (cytosol)
   Genes: ERR2221326.contigs.RAST.CDS.3985
   MetaNetX MNXR467

3. dihydropteroate synthase, EC 2.5.1.15
   2-Amino-4-hydroxy-6-hydroxymethyl-7,8-dihydropteridine + 4-Aminobenzoate => Dihydropteroate + Water  (cytosol)
   Genes: ERR2221326.contigs.RAST.CDS.3738
   MetaNetX MNXR1587

4. dihydrofolate synthase, EC 6.3.2.12
   ATP + Dihydropteroate + L-glutamate => ADP + 7,8-Dihydrofolate + proton + hydrogenphosphate  (cytosol)
   Genes: ERR2221326.contigs.RAST.CDS.2264 and ERR2221326.contigs.RAST.CDS.2264
   MetaNetX MNXR32670

5. dihydrofolate reductase, EC 1.5.1.3
   7,8-Dihydrofolate + Nicotinamide adenine dinucleotide phosphate <=> Folate + Nicotinamide adenine dinucleotide phosphate - reduced  (cytosol)
   Genes: ERR2221326.contigs.RAST.CDS.4742
   MetaNetX MNXR2269

6. Dihydrofolate Reductase, EC 1.5.1.3
   7,8-Dihydrofolate + proton + Nicotinamide adenine dinucleotide phosphate - reduced <=> Nicotinamide adenine dinucleotide phosphate + 5,6,7,8-Tetrahydrofolate  (cytosol)
   Genes: ERR2221326.contigs.RAST.CDS.4742
   Rhea 15012; KEGG R00939; MetaNetX MNXR97401

7. TetrahydrofolateL-glutamate gamma-ligase (ADP-forming), EC 6.3.2.17
   ATP + L-glutamate + 5,6,7,8-Tetrahydrofolate => ADP + proton + hydrogenphosphate + Tetrahydrofolyl-[Glu](2)  (cytosol)
   Genes: ERR2221326.contigs.RAST.CDS.2264 and ERR2221326.contigs.RAST.CDS.2264
   MetaNetX MNXR82872

8. Formate-Tetrahydrofolate Ligase, EC 6.3.2.17
   ATP + Formate + 5,6,7,8-Tetrahydrofolate => 10-Formyltetrahydrofolate + ADP + hydrogenphosphate  (cytosol)
   Genes: ERR2221326.contigs.RAST.CDS.1595
   MetaNetX MNXR2319

9. Folylpolyglutamate Synthetase (10Fthf), EC 6.3.2.17
   10-Formyltetrahydrofolate + ATP + 4 L-glutamate => 10-formyltetrahydrofolate-[Glu](5) + ADP + 3 Water + proton + hydrogenphosphate  (cytosol)
   Genes: ERR2221326.contigs.RAST.CDS.2264 and ERR2221326.contigs.RAST.CDS.2264
   MetaNetX MNXR81305

10. formyltetrahydrofolate deformylase, EC 3.5.1.10
   10-Formyltetrahydrofolate + Water => Formate + proton + 5,6,7,8-Tetrahydrofolate  (cytosol)
   Genes: ERR2221326.contigs.RAST.CDS.4257
   MetaNetX MNXR2317

11. Glutamate formiminotransferase (EC 2.1.2.5) @ Glutamate formyltransferase
   5-Formiminotetrahydrofolate + L-glutamate <=> N-Formimidoyl-L-glutamate + proton + 5,6,7,8-Tetrahydrofolate  (cytosol)
   Genes: ERR2221326.contigs.RAST.CDS.4469
   MetaNetX MNXR32839

12. Methenyltetrahydrofolate Cyclohydrolase, EC 3.5.4.9
   Water + 5,10-Methenyltetrahydrofolate <=> 10-Formyltetrahydrofolate + proton  (cytosol)
   Genes: ERR2221326.contigs.RAST.CDS.1595 or (ERR2221326.contigs.RAST.CDS.3819 and ERR2221326.contigs.RAST.CDS.3819)
   Rhea 23703; KEGG R01655; MetaNetX MNXR101748

13. dihydropteroate synthase, EC 2.5.1.15
   2-Amino-4-hydroxy-6-hydroxymethyl-7,8-dihydropteridine diphosphate + 4-Aminobenzoate => Dihydropteroate + Diphosphate  (cytosol)
   Genes: ERR2221326.contigs.RAST.CDS.3738
   MetaNetX MNXR69004

14. alkaline phosphatase (Dihydroneopterin), EC 3.1.3.1
   7,8-dihydroneopterin 3-triphosphate(4-) + 3 Water => Dihydroneopterin + 2 proton + 3 hydrogenphosphate  (cytosol)
   Genes: ERR2221326.contigs.RAST.CDS.5601 or ERR2221326.contigs.RAST.CDS.3757 or ERR2221326.contigs.RAST.CDS.1239
   MetaNetX MNXR603

15. dihydroneopterin aldolase, EC 4.1.2.25
   Dihydroneopterin => 2-Amino-4-hydroxy-6-hydroxymethyl-7,8-dihydropteridine + glycolaldehyde  (cytosol)
   Genes: ERR2221326.contigs.RAST.CDS.2192
   MetaNetX MNXR1567

16. 2-amino-4-hydroxy-6-hydroxymethyldihydropteridine diphosphokinase, EC 2.7.6.3
   2-Amino-4-hydroxy-6-hydroxymethyl-7,8-dihydropteridine + ATP => 2-Amino-4-hydroxy-6-hydroxymethyl-7,8-dihydropteridine diphosphate + AMP + proton  (cytosol)
   Genes: ERR2221326.contigs.RAST.CDS.1764 or ERR2221326.contigs.RAST.CDS.1585
   MetaNetX MNXR55638

17. Meso-diaminopimelate D-dehydrogenase, EC 1.4.1.16
   meso-2,6-Diaminoheptanedioate + Water + Nicotinamide adenine dinucleotide phosphate <=> proton + L-2-Amino-6-oxopimelate + Nicotinamide adenine dinucleotide phosphate - reduced + Ammonium  (cytosol)
   Genes: ERR2221326.contigs.RAST.CDS.5345
   MetaNetX MNXR93769

18. Formiminotetrahydrofolate Cyclodeaminase (Ec 4.3.1.4), EC 3.2.1.18
   5-Formiminotetrahydrofolate + 2 proton <=> 5,10-Methenyltetrahydrofolate + Ammonium  (cytosol)
   Genes: ERR2221326.contigs.RAST.CDS.4471
   MetaNetX MNXR82885

19. Methylenetetrahydrofolate Dehydrogenase (NADP), EC 1.5.1.5
   5,10-Methylenetetrahydrofolate + Nicotinamide adenine dinucleotide phosphate <=> 5,10-Methenyltetrahydrofolate + Nicotinamide adenine dinucleotide phosphate - reduced  (cytosol)
   Genes: ERR2221326.contigs.RAST.CDS.3819 and ERR2221326.contigs.RAST.CDS.3819
   Rhea 22815; KEGG R01220; MetaNetX MNXR101749

20. 5-Formethyltetrahydrofolate Cyclo-Ligase, EC 6.3.3.2
   5-formyltetrahydrofolate(2-) + ATP => ADP + 5,10-Methenyltetrahydrofolate + hydrogenphosphate  (cytosol)
   Genes: ERR2221326.contigs.RAST.CDS.1435
   Rhea 10491; KEGG R02301; MetaNetX MNXR99668

21. methylenetetrahydrofolate reductase NADPH2, EC 1.5.1.20
   5-Methyltetrahydrofolate + Nicotinamide adenine dinucleotide phosphate <=> 2 proton + 5,10-Methylenetetrahydrofolate + Nicotinamide adenine dinucleotide phosphate - reduced  (cytosol)
   Genes: ERR2221326.contigs.RAST.CDS.1930
   MetaNetX MNXR3645

22. GTP 7, 8-8, 9-Dihydrolase, EC 3.5.4.16
   GTP + Water => Formamidopyrimidine nucleoside triphosphate  (cytosol)
   Genes: ERR2221326.contigs.RAST.CDS.5530
   MetaNetX MNXR2834

23. Formamidopyrimidine Nucleoside Triphosphate 7, 8-8, 9-Dihydrolase, EC 3.5.4.16
   Formamidopyrimidine nucleoside triphosphate + Water => 2,5-Diaminopyrimidine nucleoside triphosphate + Formate + proton  (cytosol)
   Genes: ERR2221326.contigs.RAST.CDS.5530
   MetaNetX MNXR85297

24. GTP 7, 8-8, 9-Dihydrolase, EC 3.5.4.16
   2,5-Diaminopyrimidine nucleoside triphosphate => 2,5-Diamino-6-(5-triphosphoryl-3,4-trihydroxy-2-oxopentyl)- amino-4-oxopyrimidine  (cytosol)
   Genes: ERR2221326.contigs.RAST.CDS.5530
   MetaNetX MNXR74388

25. 2-Amino-4-Hydroxy-6- (Erythro-1, 2, 3-Trihydroxypropyl) Dihydropteridine Triphosphate 7, 8-8, 9-Dihydrolase, EC 3.5.4.16
   7,8-dihydroneopterin 3-triphosphate(4-) + Water => 2,5-Diamino-6-(5-triphosphoryl-3,4-trihydroxy-2-oxopentyl)- amino-4-oxopyrimidine  (cytosol)
   Genes: ERR2221326.contigs.RAST.CDS.5530
   MetaNetX MNXR74304

Genes: ERR2221326.contigs.RAST.CDS.3985, ERR2221326.contigs.RAST.CDS.2928, ERR2221326.contigs.RAST.CDS.3986, ERR2221326.contigs.RAST.CDS.5601, ERR2221326.contigs.RAST.CDS.3757, ERR2221326.contigs.RAST.CDS.1239, ERR2221326.contigs.RAST.CDS.5345, ERR2221326.contigs.RAST.CDS.4742, ERR2221326.contigs.RAST.CDS.2264, ERR2221326.contigs.RAST.CDS.2192, ERR2221326.contigs.RAST.CDS.3738, ERR2221326.contigs.RAST.CDS.4471, ERR2221326.contigs.RAST.CDS.1435, ERR2221326.contigs.RAST.CDS.4257, ERR2221326.contigs.RAST.CDS.1595, ERR2221326.contigs.RAST.CDS.4469, ERR2221326.contigs.RAST.CDS.1764, ERR2221326.contigs.RAST.CDS.1585, ERR2221326.contigs.RAST.CDS.1930, ERR2221326.contigs.RAST.CDS.3819, ERR2221326.contigs.RAST.CDS.5530